Adenosylcobalamin biosynthesis in Roseicyclus mahoneyensis

Class: Cofactor biosynthesis. Proteins placed by automatic annotation (unreviewed entries).

Sub-pathway: adenosylcobalamin from cob(II)yrinate a,c-diamide
Step 2 of 7: corrinoid adenosyltransferase (EC 2.5.1.17). Genes: C7455_105274 (A0A316GGW1)
  2 cob(II)yrinate a,c diamide + reduced [electron-transfer flavoprotein] + 2 ATP = 2 adenosylcob(III)yrinate a,c-diamide + 2 triphosphate + oxidized [electron-transfer flavoprotein] + 3 H(+) [RHEA:11528]
  2 cob(II)alamin + reduced [electron-transfer flavoprotein] + 2 ATP = 2 adenosylcob(III)alamin + 2 triphosphate + oxidized [electron-transfer flavoprotein] + 3 H(+) [RHEA:28671]
